# Riboflavin metabolism - Marinobacterium rhizophilum
KEGG pathway mrz00740
Organism: Marinobacterium rhizophilum (Prokaryotes > Bacteria > other Gammaproteobacteria > Marinobacterium)
Projected from a reference pathway through KEGG orthologs, so not all of it need apply to this organism.
Only part of this genome's gene assignments is listed here.
Class: Metabolism > Metabolism of cofactors and vitamins

[Riboflavin biosynthesis, plants and bacteria, GTP => riboflavin/FMN/FAD (module M00125, complete in this genome)]
Step 1: GTP => 2,5-Diamino-6-(5-phospho-D-ribosylamino)pyrimidin-4(3H)-one. GTP + 4 H2O <=> Formate + 2,5-Diamino-6-(5-phospho-D-ribosylamino)pyrimidin-4(3H)-one + 2 Orthophosphate (R00425, EC 3.5.4.25). Catalysed by GTP cyclohydrolase II: ribA (KDW95_14220); 3,4-dihydroxy 2-butanone 4-phosphate synthase / GTP cyclohydrolase II: ribB (KDW95_14265).
Step 2: 2,5-Diamino-6-(5-phospho-D-ribosylamino)pyrimidin-4(3H)-one => 5-Amino-6-(5'-phosphoribosylamino)uracil. 2,5-Diamino-6-(5-phospho-D-ribosylamino)pyrimidin-4(3H)-one + H2O <=> 5-Amino-6-(5'-phosphoribosylamino)uracil + Ammonia (R03459, EC 3.5.4.26). Catalysed by diaminohydroxyphosphoribosylaminopyrimidine deaminase / 5-amino-6-(5-phosphoribosylamino)uracil reductase: ribD (KDW95_14275).
Step 3: 5-Amino-6-(5'-phosphoribosylamino)uracil => 5-Amino-6-(5'-phospho-D-ribitylamino)uracil. 5-Amino-6-(5'-phospho-D-ribitylamino)uracil + NADP+ <=> 5-Amino-6-(5'-phosphoribosylamino)uracil + NADPH + H+ (R03458, EC 1.1.1.193). Catalysed by diaminohydroxyphosphoribosylaminopyrimidine deaminase / 5-amino-6-(5-phosphoribosylamino)uracil reductase: ribD.
Step 4: 5-Amino-6-(5'-phospho-D-ribitylamino)uracil => 5-Amino-6-(1-D-ribitylamino)uracil. Reaction R07280.
Step 5: New starting compound: D-Ribulose 5-phosphate => L-3,4-Dihydroxybutan-2-one 4-phosphate. D-Ribulose 5-phosphate <=> L-3,4-Dihydroxybutan-2-one 4-phosphate + Formate (R07281, EC 4.1.99.12). Catalysed by 3,4-dihydroxy 2-butanone 4-phosphate synthase / GTP cyclohydrolase II: ribB.
Step 6: 5-Amino-6-(1-D-ribitylamino)uracil + L-3,4-Dihydroxybutan-2-one 4-phosphate => 6,7-Dimethyl-8-(D-ribityl)lumazine. Reaction R04457.
Step 7: 6,7-Dimethyl-8-(D-ribityl)lumazine => Riboflavin. Reaction R00066.
Step 8: Riboflavin => FMN. ATP + Riboflavin <=> ADP + FMN (R00549, EC 2.7.1.26). Catalysed by riboflavin kinase / FMN adenylyltransferase: ribF (KDW95_17785).
Step 9: FMN => FAD. ATP + FMN <=> Diphosphate + FAD (R00161, EC 2.7.7.2). Catalysed by riboflavin kinase / FMN adenylyltransferase: ribF.

[Further reactions]
* Reduced FMN => Dimethylbenzimidazole. Reduced FMN + Oxygen <=> Dimethylbenzimidazole + D-Erythrose 4-phosphate + H2O (R09083, EC 1.13.11.79). Catalysed by 5,6-dimethylbenzimidazole synthase: bluB (KDW95_03240).
* Dimethylallyl phosphate + Reduced FMN => Prenylated FMNH2. Dimethylallyl phosphate + Reduced FMN <=> Prenylated FMNH2 + Orthophosphate (R11225, EC 2.5.1.129). Catalysed by flavin prenyltransferase: KDW95_10570.

[Modules complete in this genome]
* Riboflavin biosynthesis, plants and bacteria, GTP => riboflavin/FMN/FAD (M00125)
